Pathway: Penicillin and cephalosporin biosynthesis - Actinokineospora auranticolor
KEGG pathway aaur00311
Organism: Actinokineospora auranticolor (Prokaryotes > Bacteria > Actinomycetota > Actinokineospora)
Projected from a reference pathway through KEGG orthologs, so not all of it need apply to this organism.
Only part of this genome's gene assignments is listed here.
Class: Metabolism > Biosynthesis of other secondary metabolites

Reactions:
* Penicillin => Penicilloic acid. Penicillin + H2O <=> Penicilloic acid (R06363, EC 3.5.2.6). Catalysed by beta-lactamase class A: bla (V5P93_004568).
